MapMan bin: RNA processing > RNA modification > tRNA maturation > tRNA uridylation > tRNA dihydrouridine synthase
Species: Beta vulgaris subsp. vulgaris
Database: MapMan bin assignment (MapMan store resource 534)
Identifier: 16.2.4.9.1
Parent bin: RNA processing > RNA modification > tRNA maturation > tRNA uridylation

Genes assigned to this bin (4):
- bv2_029250_jsau
- bv6_127310_ukmr
- bv6_152950_ntyt
- bv9_224410_qxmk
